Pathway: Ribosome - Eutrema salsugineum (saltwater cress)
KEGG pathway eus03010
Organism: Eutrema salsugineum (saltwater cress) (Eukaryotes > Plants > Eudicots > Mustard family)
Genes are placed on KEGG's reference pathway by orthology. The organism may not use every step.
Class: Genetic Information Processing > Translation

[Genes]
rrn16S (ASK66_gr001): 16S ribosomal RNA [K26195]
rrn16S (ASK66_gr008): 16S ribosomal RNA [K26195]
rrn23S (ASK66_gr002): 23S ribosomal RNA [K26196]
rrn23S (ASK66_gr007): 23S ribosomal RNA [K26196]
rrn5S (ASK66_gr004): 5S ribosomal RNA [K01981, K28351]
rrn5S (ASK66_gr005): 5S ribosomal RNA [K01981, K28351]
rrn4.5S (ASK66_gr003): 4.5S ribosomal RNA [K01984]
rrn4.5S (ASK66_gr006): 4.5S ribosomal RNA [K01984]
EUTSA_v10018783mg: hypothetical protein [K02998]
EUTSA_v10022011mg: hypothetical protein [K02998]
EUTSA_v10006149mg: hypothetical protein [K02981]
EUTSA_v10008441mg: hypothetical protein [K02981]
EUTSA_v10017049mg: hypothetical protein [K02981]
EUTSA_v10023633mg: hypothetical protein [K02981]
EUTSA_v10017144mg: hypothetical protein [K02985]
EUTSA_v10017148mg: hypothetical protein [K02985]
EUTSA_v10021341mg: hypothetical protein [K02984]
EUTSA_v10026006mg: hypothetical protein [K02984]
EUTSA_v10014163mg: hypothetical protein [K02987]
EUTSA_v10014417mg: hypothetical protein [K02987]
EUTSA_v10017036mg: hypothetical protein [K02987]
EUTSA_v10017108mg: hypothetical protein [K02987]
EUTSA_v10022813mg: hypothetical protein [K02987]
EUTSA_v10017239mg: hypothetical protein [K02989]
EUTSA_v10021528mg: hypothetical protein [K02989]
EUTSA_v10014497mg: hypothetical protein [K02991]
EUTSA_v10026073mg: hypothetical protein [K02991]
EUTSA_v10011801mg: hypothetical protein [K02993]
EUTSA_v10014759mg: hypothetical protein [K02993]
EUTSA_v10021574mg: hypothetical protein [K02993]
EUTSA_v10014589mg: hypothetical protein [K02995]
EUTSA_v10022838mg: hypothetical protein [K02995]
EUTSA_v10014722mg: hypothetical protein [K02997]
EUTSA_v10027944mg: hypothetical protein [K02997]
EUTSA_v10014804mg: hypothetical protein [K02947]
EUTSA_v10026365mg: hypothetical protein [K02947]
EUTSA_v10027958mg: hypothetical protein [K02947]
EUTSA_v100004070m: hypothetical protein [K02949]
EUTSA_v10005057mg: hypothetical protein [K02949]
EUTSA_v10010781mg: hypothetical protein [K02949]
EUTSA_v10009044mg: hypothetical protein [K02951]
EUTSA_v10017388mg: hypothetical protein [K02951]
EUTSA_v10001670mg: hypothetical protein [K02953]
EUTSA_v10006293mg: hypothetical protein [K02953]
EUTSA_v10029042mg: hypothetical protein [K02953]
EUTSA_v10010797mg: hypothetical protein [K02955]
EUTSA_v10014925mg: hypothetical protein [K02955]
EUTSA_v10017372mg: hypothetical protein [K02955]
EUTSA_v10021700mg: hypothetical protein [K02955]
EUTSA_v10003334mg: hypothetical protein [K02958]
EUTSA_v10005643mg: hypothetical protein [K02958]
EUTSA_v10009006mg: hypothetical protein [K02958]
EUTSA_v10014917mg: hypothetical protein [K02958]
EUTSA_v10014919mg: hypothetical protein [K02958]
EUTSA_v10015393mg: hypothetical protein [K02958]
EUTSA_v10002722mg: hypothetical protein [K02957]
EUTSA_v10009092mg: hypothetical protein [K02957]
EUTSA_v10015007mg: hypothetical protein [K02957]
EUTSA_v10017604mg: hypothetical protein [K02957]
EUTSA_v10026559mg: hypothetical protein [K02957]
EUTSA_v10014948mg: hypothetical protein [K02960]
EUTSA_v10021712mg: hypothetical protein [K02960]
EUTSA_v10023899mg: hypothetical protein [K02960]
EUTSA_v10003052mg: hypothetical protein [K02962]
EUTSA_v10014973mg: hypothetical protein [K02962]
EUTSA_v10021731mg: hypothetical protein [K02962]
EUTSA_v10021735mg: hypothetical protein [K02962]
EUTSA_v10009003mg: hypothetical protein [K02964]
EUTSA_v10029039mg: hypothetical protein [K02964]
EUTSA_v10005090mg: hypothetical protein [K02966]
EUTSA_v10015994mg: hypothetical protein [K02966]
EUTSA_v10022439mg: hypothetical protein [K02966]
EUTSA_v10005136mg: hypothetical protein [K02969]
EUTSA_v10010823mg: hypothetical protein [K02969]
EUTSA_v10015032mg: hypothetical protein [K02969]
EUTSA_v10005213mg: hypothetical protein [K02971]
EUTSA_v10005214mg: hypothetical protein [K02971]
EUTSA_v10011086mg: hypothetical protein [K02971]
EUTSA_v10014965mg: hypothetical protein [K02973]
EUTSA_v10017715mg: hypothetical protein [K02973]
EUTSA_v10019491mg: hypothetical protein [K02973]
EUTSA_v10021720mg: hypothetical protein [K02973]
EUTSA_v10029182mg: hypothetical protein [K02973]
EUTSA_v10005119mg: hypothetical protein [K02974]
EUTSA_v10005344mg: hypothetical protein [K02974]
EUTSA_v10021752mg: hypothetical protein [K02974]
EUTSA_v10023150mg: hypothetical protein [K02975]
EUTSA_v10026626mg: hypothetical protein [K02975]
EUTSA_v10026627mg: hypothetical protein [K02975]
EUTSA_v10028004mg: hypothetical protein [K02975]
EUTSA_v10006245mg: hypothetical protein [K02976]
EUTSA_v10017412mg: hypothetical protein [K02976]
EUTSA_v10001700mg: hypothetical protein [K02978]
EUTSA_v10005209mg: hypothetical protein [K02978]
EUTSA_v10006345mg: hypothetical protein [K02978]
EUTSA_v10009228mg: hypothetical protein [K02978]
EUTSA_v10001668mg: hypothetical protein [K02977]
EUTSA_v10006290mg: hypothetical protein [K02977]
EUTSA_v10008988mg: hypothetical protein [K02977]
EUTSA_v10002800mg: hypothetical protein [K02979]
EUTSA_v10015973mg: hypothetical protein [K02979]
EUTSA_v10029123mg: hypothetical protein [K02979]
EUTSA_v10001841mg: hypothetical protein [K02980]
EUTSA_v10010892mg: hypothetical protein [K02980]
EUTSA_v10010894mg: hypothetical protein [K02980]
EUTSA_v10026741mg: hypothetical protein [K02980]
EUTSA_v10002144mg: hypothetical protein [K02983]
EUTSA_v10015110mg: hypothetical protein [K02983]
EUTSA_v10026738mg: hypothetical protein [K02983]
EUTSA_v10008183mg: hypothetical protein [K14753]
EUTSA_v10011646mg: hypothetical protein [K14753]
EUTSA_v10021128mg: hypothetical protein [K14753]
EUTSA_v10004302mg: hypothetical protein [K02945]
EUTSA_v10018428mg: hypothetical protein [K02945]
rps2 (ASK66_gp078): ribosomal protein S2 [K02967]
EUTSA_v10021487mg: hypothetical protein [K02967]
EUTSA_v10023738mg: hypothetical protein [K02967]
rps3 (ASK66_gp028): ribosomal protein S3 [K02982]
EUTSA_v10010706mg: hypothetical protein [K02982]
rps4 (ASK66_gp065): ribosomal protein S4 [K02986]
EUTSA_v10010766mg: hypothetical protein [K02986]
EUTSA_v10023100mg: hypothetical protein [K02986]
EUTSA_v10002490mg: hypothetical protein [K02988]
EUTSA_v10021733mg: hypothetical protein [K02990]
EUTSA_v10023690mg: hypothetical protein [K02990]
rps7 (ASK66_gp006): ribosomal protein S7 [K02992]
rps7 (ASK66_gp020): ribosomal protein S7 [K02992]
EUTSA_v10011843mg: hypothetical protein [K02992]
rps8 (ASK66_gp031): ribosomal protein S8 [K02994]
EUTSA_v10027382mg: hypothetical protein [K02994]
EUTSA_v10010396mg: hypothetical protein [K02996]
EUTSA_v10019135mg: hypothetical protein [K02996]
EUTSA_v10021368mg: hypothetical protein [K02946]
EUTSA_v10021566mg: hypothetical protein [K02946]
rps11 (ASK66_gp033): ribosomal protein S11 [K02948]
rps12 (ASK66_gp042): ribosomal protein S12 [K02950]
rps12 (ASK66_gp043): ribosomal protein S12 [K02950]
EUTSA_v10014848mg: hypothetical protein [K02952]
EUTSA_v10019274mg: hypothetical protein [K02952]
rps14 (ASK66_gp069): ribosomal protein S14 [K02954]
EUTSA_v10011029mg: hypothetical protein [K02954]
EUTSA_v10017324mg: hypothetical protein [K02954]
rps15 (ASK66_gp008): ribosomal protein S15 [K02956]
rps16 (ASK66_gp085): ribosomal protein S16 [K02959]
EUTSA_v10001859mg: hypothetical protein [K02959]
EUTSA_v10014987mg: hypothetical protein [K02959]
EUTSA_v10026606mg: hypothetical protein [K02959]
EUTSA_v10028241mg: hypothetical protein [K02959]
EUTSA_v10001197mg: hypothetical protein [K02961]
EUTSA_v10011874mg: hypothetical protein [K02961]
EUTSA_v10019289mg: hypothetical protein [K02961]
EUTSA_v10021804mg: hypothetical protein [K02961]
rps18 (ASK66_gp045): ribosomal protein S18 [K02963]
rps19 (ASK66_gp026): ribosomal protein S19 [K02965]
EUTSA_v10002665mg: hypothetical protein [K02965]
EUTSA_v10021521mg: hypothetical protein [K02968]
EUTSA_v10005184mg: hypothetical protein [K02970]
EUTSA_v10005186mg: hypothetical protein [K02970]
EUTSA_v10008835mg: hypothetical protein [K17402]
EUTSA_v10007506mg: hypothetical protein [K17408]
EUTSA_v10001080mg: hypothetical protein [K17411]
EUTSA_v10020806mg: hypothetical protein [K17413]
EUTSA_v10004417mg: hypothetical protein [K27351]
EUTSA_v10010649mg: hypothetical protein [K28431]
EUTSA_v10002962mg: hypothetical protein [K19032]
EUTSA_v10014781mg: hypothetical protein [K19032]
EUTSA_v10019225mg: hypothetical protein [K19032]
EUTSA_v10000391mg: hypothetical protein [K19033]
EUTSA_v10017376mg: hypothetical protein [K19033]
EUTSA_v10003224mg: hypothetical protein [K02925]
EUTSA_v10003226mg: hypothetical protein [K02925]
EUTSA_v10023521mg: hypothetical protein [K02925]
EUTSA_v10000184mg: hypothetical protein [K02930]
EUTSA_v10013700mg: hypothetical protein [K02930]
EUTSA_v10020851mg: hypothetical protein [K02930]
EUTSA_v10002621mg: hypothetical protein [K02932]
EUTSA_v10004670mg: hypothetical protein [K02932]
EUTSA_v10008650mg: hypothetical protein [K02934]
EUTSA_v10019079mg: hypothetical protein [K02934]
EUTSA_v10019083mg: hypothetical protein [K02934]
EUTSA_v10001008mg: hypothetical protein [K02937]
EUTSA_v10001606mg: hypothetical protein [K02937]
EUTSA_v10019044mg: hypothetical protein [K02937]
EUTSA_v10021411mg: hypothetical protein [K02937]
EUTSA_v10001595mg: hypothetical protein [K02936]
EUTSA_v10006188mg: hypothetical protein [K02936]
EUTSA_v10026044mg: hypothetical protein [K02936]
EUTSA_v10011106mg: hypothetical protein [K02938]
EUTSA_v10022820mg: hypothetical protein [K02938]
EUTSA_v10026029mg: hypothetical protein [K02938]
EUTSA_v10008838mg: hypothetical protein [K02940]
EUTSA_v10028984mg: hypothetical protein [K02940]
EUTSA_v10029481mg: hypothetical protein [K02940]
EUTSA_v10008763mg: hypothetical protein [K02866]
EUTSA_v10019112mg: hypothetical protein [K02866]
EUTSA_v10008751mg: hypothetical protein [K02865]
EUTSA_v10014639mg: hypothetical protein [K02865]
EUTSA_v10017225mg: hypothetical protein [K02865]
EUTSA_v10001041mg: hypothetical protein [K02868]
EUTSA_v10006260mg: hypothetical protein [K02868]
EUTSA_v10022936mg: hypothetical protein [K02868]
EUTSA_v10026344mg: hypothetical protein [K02868]
EUTSA_v10010772mg: hypothetical protein [K02870]
EUTSA_v10014862mg: hypothetical protein [K02870]
EUTSA_v10017332mg: hypothetical protein [K02870]
EUTSA_v10004920mg: hypothetical protein [K02873]
EUTSA_v10010724mg: hypothetical protein [K02873]
EUTSA_v10002667mg: hypothetical protein [K02872]
EUTSA_v10004924mg: hypothetical protein [K02872]
EUTSA_v10021532mg: hypothetical protein [K02872]
EUTSA_v10023853mg: hypothetical protein [K02872]
EUTSA_v10002186mg: hypothetical protein [K02875]
EUTSA_v10022865mg: hypothetical protein [K02875]
EUTSA_v10027589mg: hypothetical protein [K02875]
EUTSA_v10019144mg: hypothetical protein [K02877]
EUTSA_v10026269mg: hypothetical protein [K02877]
EUTSA_v10005466mg: hypothetical protein [K02880]
EUTSA_v10008897mg: hypothetical protein [K02880]
EUTSA_v10019212mg: hypothetical protein [K02880]
EUTSA_v10004865mg: hypothetical protein [K02883]
EUTSA_v10021598mg: hypothetical protein [K02883]
EUTSA_v10008982mg: hypothetical protein [K02882]
EUTSA_v10009933mg: hypothetical protein [K02882]
EUTSA_v10017304mg: hypothetical protein [K02882]
EUTSA_v10021546mg: hypothetical protein [K02882]
EUTSA_v10008661mg: hypothetical protein [K02885]
EUTSA_v10021535mg: hypothetical protein [K02885]
EUTSA_v10026243mg: hypothetical protein [K02885]
EUTSA_v10028960mg: hypothetical protein [K02885]
EUTSA_v10008951mg: hypothetical protein [K02889]
EUTSA_v10008955mg: hypothetical protein [K02889]
EUTSA_v10023727mg: hypothetical protein [K02889]
EUTSA_v10023728mg: hypothetical protein [K02889]
EUTSA_v10005133mg: hypothetical protein [K02891]
EUTSA_v10009107mg: hypothetical protein [K02891]
EUTSA_v10021770mg: hypothetical protein [K02891]
EUTSA_v10009056mg: hypothetical protein [K02894]
EUTSA_v10017398mg: hypothetical protein [K02894]
EUTSA_v10021724mg: hypothetical protein [K02894]
EUTSA_v10010790mg: hypothetical protein [K02893]
EUTSA_v10015923mg: hypothetical protein [K02893]
EUTSA_v10017366mg: hypothetical protein [K02893]
EUTSA_v10010779mg: hypothetical protein [K02896]
EUTSA_v10017341mg: hypothetical protein [K02896]
EUTSA_v10019773mg: hypothetical protein [K02896]
EUTSA_v10027970mg: hypothetical protein [K02896]
EUTSA_v10010974mg: hypothetical protein [K02898]
EUTSA_v10026503mg: hypothetical protein [K02898]
EUTSA_v10021742mg: hypothetical protein [K02901]
EUTSA_v10026541mg: hypothetical protein [K02901]
EUTSA_v10026543mg: hypothetical protein [K02901]
EUTSA_v10009027mg: hypothetical protein [K02900]
EUTSA_v10019240mg: hypothetical protein [K02900]
EUTSA_v10002093mg: hypothetical protein [K02903]
EUTSA_v10026507mg: hypothetical protein [K02903]
EUTSA_v10009732mg: hypothetical protein [K02905]
EUTSA_v10015219mg: hypothetical protein [K02905]
EUTSA_v10021900mg: hypothetical protein [K02905]
EUTSA_v10019341mg: hypothetical protein [K02908]
EUTSA_v10021799mg: hypothetical protein [K02908]
EUTSA_v10021801mg: hypothetical protein [K02908]
EUTSA_v10002308mg: hypothetical protein [K02910]
EUTSA_v10015041mg: hypothetical protein [K02910]
EUTSA_v10026587mg: hypothetical protein [K02910]
EUTSA_v10026589mg: hypothetical protein [K02910]
EUTSA_v10001069mg: hypothetical protein [K02912]
EUTSA_v10026550mg: hypothetical protein [K02912]
EUTSA_v10005142mg: hypothetical protein [K02915]
EUTSA_v10009127mg: hypothetical protein [K02915]
EUTSA_v10019324mg: hypothetical protein [K02915]
EUTSA_v10010798mg: hypothetical protein [K02918]
EUTSA_v10015031mg: hypothetical protein [K02918]
EUTSA_v10017429mg: hypothetical protein [K02918]
EUTSA_v10021774mg: hypothetical protein [K02918]
EUTSA_v10009155mg: hypothetical protein [K02917]
EUTSA_v10010844mg: hypothetical protein [K02917]
EUTSA_v10019342mg: hypothetical protein [K02917]
EUTSA_v10021832mg: hypothetical protein [K02917]
EUTSA_v10010840mg: hypothetical protein [K02920]
EUTSA_v10017455mg: hypothetical protein [K02920]
EUTSA_v10011894mg: hypothetical protein [K02922]
EUTSA_v10021833mg: hypothetical protein [K02922]
EUTSA_v10006337mg: hypothetical protein [K02921]
EUTSA_v10017838mg: hypothetical protein [K02921]
EUTSA_v10021837mg: hypothetical protein [K02921]
EUTSA_v10001710mg: hypothetical protein [K02923]
EUTSA_v10006355mg: hypothetical protein [K02923]
EUTSA_v10000415mg: hypothetical protein [K02924]
EUTSA_v10021898mg: hypothetical protein [K02924]
EUTSA_v10026737mg: hypothetical protein [K02924]
EUTSA_v10010818mg: hypothetical protein [K02927]
EUTSA_v10017417mg: hypothetical protein [K02927]
EUTSA_v10028259mg: hypothetical protein [K02927]
EUTSA_v10021815mg: hypothetical protein [K02929]
EUTSA_v10026643mg: hypothetical protein [K02929]
EUTSA_v10016954mg: hypothetical protein [K02941]
EUTSA_v10021147mg: hypothetical protein [K02941]
EUTSA_v10002126mg: hypothetical protein [K02942]
EUTSA_v10005602mg: hypothetical protein [K02942]
EUTSA_v10009150mg: hypothetical protein [K02942]
EUTSA_v10010937mg: hypothetical protein [K02942]
EUTSA_v10029349mg: hypothetical protein [K02942]
EUTSA_v10002732mg: hypothetical protein [K02943]
EUTSA_v10005165mg: hypothetical protein [K02943]
EUTSA_v10017442mg: hypothetical protein [K02943]
EUTSA_v10023112mg: hypothetical protein [K02943]
EUTSA_v10023766mg: hypothetical protein [K02943]
EUTSA_v10028149mg: hypothetical protein [K02943]
EUTSA_v10015037mg: hypothetical protein [K28397]
EUTSA_v10026301mg: hypothetical protein [K28397]
EUTSA_v10006062mg: hypothetical protein [K02863]
rpl2 (ASK66_gp001): ribosomal protein L2 [K02886]
rpl2 (ASK66_gp025): ribosomal protein L2 [K02886]
EUTSA_v10001832mg: hypothetical protein [K02886]
EUTSA_v10026807mg: hypothetical protein [K02886]
EUTSA_v10028045mg: hypothetical protein [K02886]
EUTSA_v10017066mg: hypothetical protein [K02906]
EUTSA_v10021142mg: hypothetical protein [K02906]
EUTSA_v10002043mg: hypothetical protein [K02926]
EUTSA_v10008395mg: hypothetical protein [K02926]
EUTSA_v10028885mg: hypothetical protein [K02931]
EUTSA_v10008693mg: hypothetical protein [K02933]
EUTSA_v10022927mg: hypothetical protein [K02933]
EUTSA_v10002672mg: hypothetical protein [K02939]
EUTSA_v10014627mg: hypothetical protein [K02939]
EUTSA_v10023194mg: hypothetical protein [K02939]
EUTSA_v10014625mg: hypothetical protein [K02864]
EUTSA_v10022434mg: hypothetical protein [K02864]
EUTSA_v10008713mg: hypothetical protein [K02867]
EUTSA_v10026461mg: hypothetical protein [K02867]
EUTSA_v10004960mg: hypothetical protein [K02935]
EUTSA_v10004964mg: hypothetical protein [K02935]
EUTSA_v10019124mg: hypothetical protein [K02935]
EUTSA_v10021590mg: hypothetical protein [K02935]
EUTSA_v10026420mg: hypothetical protein [K02935]
EUTSA_v10027419mg: hypothetical protein [K02935]
EUTSA_v10019066mg: hypothetical protein [K02871]
EUTSA_v10021543mg: hypothetical protein [K02871]
rpl14 (ASK66_gp030): ribosomal protein L14 [K02874]
EUTSA_v10008890mg: hypothetical protein [K02874]
EUTSA_v10004738mg: hypothetical protein [K02876]
EUTSA_v10004759mg: hypothetical protein [K02876]
rpl16 (ASK66_gp029): ribosomal protein L16 [K02878]
EUTSA_v10001268mg: hypothetical protein [K02878]
EUTSA_v10005089mg: hypothetical protein [K02879]
EUTSA_v10010668mg: hypothetical protein [K02879]
EUTSA_v10014895mg: hypothetical protein [K02879]
EUTSA_v10011822mg: hypothetical protein [K02881]
EUTSA_v10021167mg: hypothetical protein [K02881]
EUTSA_v10021597mg: hypothetical protein [K02881]
EUTSA_v10001011mg: hypothetical protein [K02884]
EUTSA_v10026152mg: hypothetical protein [K02884]
rpl20 (ASK66_gp044): ribosomal protein L20 [K02887]
EUTSA_v10009114mg: hypothetical protein [K02887]
EUTSA_v10001835mg: hypothetical protein [K02888]
EUTSA_v10025988mg: hypothetical protein [K02888]
rpl22 (ASK66_gp027): ribosomal protein L22 [K02890]
rpl23 (ASK66_gp002): ribosomal protein L23 [K02892]
rpl23 (ASK66_gp024): ribosomal protein L23 [K02892]
EUTSA_v10026378mg: hypothetical protein [K02892]
EUTSA_v10005052mg: hypothetical protein [K02895]
EUTSA_v10014723mg: hypothetical protein [K02895]
EUTSA_v10004830mg: hypothetical protein [K02897]
EUTSA_v10026041mg: hypothetical protein [K02897]
EUTSA_v10001060mg: hypothetical protein [K02899]
EUTSA_v10014899mg: hypothetical protein [K02899]
EUTSA_v10014900mg: hypothetical protein [K02899]
EUTSA_v10015460mg: hypothetical protein [K02899]
EUTSA_v10027943mg: hypothetical protein [K02899]
EUTSA_v10017390mg: hypothetical protein [K02902]
EUTSA_v10026230mg: hypothetical protein [K02902]
EUTSA_v10005022mg: hypothetical protein [K02904]
EUTSA_v10015072mg: hypothetical protein [K02907]
EUTSA_v10019294mg: hypothetical protein [K02909]
rpl32 (ASK66_gp017): ribosomal protein L32 [K02911]
EUTSA_v10009076mg: hypothetical protein [K02911]
rpl33 (ASK66_gp046): ribosomal protein L33 [K02913]
EUTSA_v10015229mg: hypothetical protein [K02913]
EUTSA_v10022246mg: hypothetical protein [K02913]
EUTSA_v10008967mg: hypothetical protein [K02914]
EUTSA_v10021711mg: hypothetical protein [K02914]
EUTSA_v10000362mg: hypothetical protein [K02916]
rpl36 (ASK66_gp032): ribosomal protein L36 [K02919]
EUTSA_v10015097mg: hypothetical protein [K02919]
EUTSA_v10028005mg: hypothetical protein [K17422]
EUTSA_v10029093mg: hypothetical protein [K17422]
EUTSA_v10006316mg: hypothetical protein [K17424]
EUTSA_v10004565mg: hypothetical protein [K17426]
EUTSA_v10008660mg: hypothetical protein [K17427]
EUTSA_v10009035mg: hypothetical protein [K17428]
EUTSA_v10014955mg: hypothetical protein [K17428]
EUTSA_v10027992mg: hypothetical protein [K17434]
EUTSA_v10014999mg: hypothetical protein [K17435]
EUTSA_v10021760mg: hypothetical protein [K17435]
EUTSA_v10023661mg: hypothetical protein [K15033; EC 3.1.1.29]
EUTSA_v10006294mg: hypothetical protein [K19034]
EUTSA_v10009816mg: hypothetical protein [K19035]
EUTSA_v10015071mg: hypothetical protein [K19035]
